Fatty acid and lipid metabolism

Organism: Erythranthe guttata
Source: Plant Reactome R-MGU-3906998; GO: lipid metabolic process (GO:0006629)

Inferred computationally, by protein orthology, from the curated rice pathway; names of forms and residue numbers follow that pathway's proteins.

Parent pathway: Metabolism and regulation
Contains the pathways:
- Choline biosynthesis I (followed by: Choline biosynthesis III)
- Choline biosynthesis III
- Acyl-CoA synthetase pathway
- Cholesterol biosynthesis I
- Cholesterol biosynthesis II (via 24,25-dihydrolanosterol)
- Cholesterol biosynthesis III (via desmosterol)
- Glycolipid desaturation
- Lipid-A-precursor biosynthesis
- Cardiolipin biosynthesis
- Phospholipid biosynthesis I
- Sphingolipid metabolism

Members (sub-pathways included) (72): Migut.A00908.1, Migut.A01119.1, Migut.B00185.1, Migut.B00266.1, Migut.B00582.1, Migut.B00643.1, Migut.B00885.1, Migut.B01253.1, Migut.B01671.1, Migut.C00147.1, Migut.C00683.1, Migut.C00903.1, Migut.C01009.1, Migut.C01124.1, Migut.D00543.1, Migut.D00594.1, Migut.D00873.1, Migut.D01066.1, Migut.D01228.1, Migut.D01552.1, Migut.E00097.1, Migut.E00268.1, Migut.E00388.1, Migut.E00743.1, Migut.E01053.1, Migut.E01120.1, Migut.E01155.1, Migut.E01157.1, Migut.E01453.1, Migut.E01678.1, Migut.E01798.1, Migut.F00061.1, Migut.F00577.1, Migut.F00692.1, Migut.F00824.1, Migut.F01392.1, Migut.F01785.1, Migut.F02010.1, Migut.G00424.1, Migut.G01123.1, Migut.G01311.1, Migut.H01150.1, Migut.H01815.1, Migut.H02188.1, Migut.I00307.1, Migut.I00777.1, Migut.J01173.1, Migut.J01783.1, Migut.J01830.1, Migut.K00071.1, Migut.K00321.1, Migut.K00333.1, Migut.K00452.1, Migut.K01002.1, Migut.K01420.1, Migut.L01016.1, Migut.L01127.1, Migut.L01133.1, Migut.L01303.1, Migut.M00091.1, Migut.M01155.1, Migut.M01707.1, Migut.M01931.1, Migut.N00236.1, Migut.N00520.1, Migut.N00675.1, Migut.N01273.1, Migut.N01350.1, Migut.N02314.1, Migut.N02934.1, Migut.N03187.1, Migut.O00723.1